Organism: Phytopseudomonas flavescens. Proteins placed by automatic annotation (unreviewed entries).

Sub-pathway: L-glutamate from L-proline
Step 2 of 2: L-glutamate gamma-semialdehyde dehydrogenase (EC 1.2.1.88); proline dehydrogenase (EC 1.5.5.2). Genes: FHR27_002481 (A0A7Y9XM17)
  L-glutamate 5-semialdehyde + NAD(+) + H2O = L-glutamate + NADH + 2 H(+) [RHEA:30235]
  L-proline + a quinone = (S)-1-pyrroline-5-carboxylate + a quinol + H(+) [RHEA:23784]

Pathway: L-proline degradation into L-glutamate (amino-acid degradation) in Phytopseudomonas flavescens.
